A KEGG organism pathway
Organism: Oncorhynchus nerka (sockeye salmon) (Eukaryotes > Animals > Fishes > other Teleostei)
Derived from the reference map by orthology, which does not show that the pathway is active here.

Interactions and regulation (reference wiring, genes placed by orthology)
Key: -> activation, -| inhibition, => induced expression, =| repressed expression, --- binding, -+- dissociation, ..> indirect effect, -/- lost interaction, ... state change.
egf -> the complex of 115102928 [EGFR] group (115102928 [EGFR], 115104890 [EGFR], 115114592 [EGFR], 115130182 [EGFR]) + 115102928 [EGFR] group; 115102928 [EGFR] group
115102928 [EGFR] group -> plcg1/plcg2/115108766 [PLCG1]; 115110283 [STAT5B]; 115101125 [CRK] group (115101125 [CRK], 115104636 [CRK], 115136075 [CRK], 115137000 [CRK], 115141590 [CRK]); shc1 group (shc1, shc3, 115125349 [SHC1], 115144908 [SHC2]) (phosphorylation)
115102928 [EGFR] group -> 115102496 [SRC] group (115102496 [SRC], 115132453 [SRC], 115142855 [SRC], 115144239 [SRC]); 115103712 [GRB2] group (115103712 [GRB2], 115104286 [GRB2], 115110639 [GRB2], 115142448 [GRB2])
plcg1/plcg2/115108766 [PLCG1] is linked to camk2g2 group (camk2g2, camk2a, 115107178 [CAMK2], 115113238 [CAMK2], 115119955 [CAMK2], 115133659 [CAMK2], 115138195 [CAMK2], 115144086 [CAMK2], 115147134 [CAMK2]) via D-myo-Inositol 1,4,5-trisphosphate
plcg1/plcg2/115108766 [PLCG1] is linked to 115103831 [PRKCA]/115103872 [PRKCA] via Diacylglycerol
115102496 [SRC] group -> 115128731 [PTK2]/115131343 [PTK2] (phosphorylation)
115101125 [CRK] group -> 115101169 [ABL1] group (115101169 [ABL1], 115122653 [ABL1], 115108433 [ABL2], 115145018 [ABL2])
shc1 group -> 115103712 [GRB2] group
115103712 [GRB2] group -> sos1/115103977 [SOS]/115120056 [SOS]
sos1/115103977 [SOS]/115120056 [SOS] -> hras group (hras, 115109509 [HRAS], 115109544 [KRAS], 115134119 [KRAS])
hras group -> raf1a/araf/115140270 [ARAF]
raf1a/araf/115140270 [ARAF] -> map2k2a/map2k2b/115144888 [MAP2K2] (phosphorylation)
map2k2a/map2k2b/115144888 [MAP2K2] -> 115110004 [ERK]/115145247 [ERK] (phosphorylation)
115110004 [ERK]/115145247 [ERK] -> mycb group (mycb, mych, 115105179 [MYC], 115130353 [MYC], 115135000 [MYC]); elk1 (phosphorylation)
115102928 [EGFR] group -> plcg1/plcg2/115108766 [PLCG1]; cbl group (cbl, cblb, 115105473 [CBL], 115135975 [CBL], 115141495 [CBL]); 115110283 [STAT5B]; 115101125 [CRK] group (phosphorylation)
115102928 [EGFR] group -> 115102496 [SRC] group; 115103712 [GRB2] group
115102928 [EGFR] group ..> 115127707 [NCK1]
115127707 [NCK1] -> pak1 group (pak1, pak2b, 115137783 [PAK1], 115120734 [PAK2], 115124799 [PAK2], 115144979 [PAK2], 115135590 [PAK3], 115146941 [PAK3], 115136930 [PAK4], 115141664 [PAK4], 115107994 [PAK5], 115123684 [PAK5], 115140387 [PAK5], 115107540 [PAK6], 115138444 [PAK6], 115146655 [PAK6])
pak1 group ..> 115106306 [MAP2K4] group (115106306 [MAP2K4], 115110714 [MAP2K4], 115110735 [MAP2K4], 115144141 [MAP2K4], 115142490 [MAP2K7], 115142491 [MAP2K7])
115106306 [MAP2K4] group -> mapk10 group (mapk10, 115106409 [JNK], 115113414 [JNK], 115128757 [JNK], 115130519 [JNK], 115135343 [JNK], 115144005 [JNK], 115146824 [JNK]) (phosphorylation)
mapk10 group -> june group (june, jun, 115102911 [JUN], 115108486 [JUN], 115114614 [JUN]); elk1 (phosphorylation)
erbb2 -> shc1 group (phosphorylation)
erbb2 -> 115103712 [GRB2] group
nrg1/115147122 [NRG1] -> the complex of 115101911 [ERBB3] group (115101911 [ERBB3], 115132497 [ERBB3], 115139933 [ERBB3], 115142324 [ERBB3]) + 115101911 [ERBB3] group; 115101911 [ERBB3] group; 115111274 [ERBB4]
115111274 [ERBB4] -> shc1 group (phosphorylation)
115111274 [ERBB4] -> 115103712 [GRB2] group; pik3ca group (pik3ca, pik3cd, pik3r1, pik3r3b, 115103316 [PIK3CA_B_D], 115114142 [PIK3CA_B_D], 115136609 [PIK3CA_B_D], 115141974 [PIK3CA_B_D], 115102907 [PIK3R1_2_3], 115103245 [PIK3R1_2_3], 115108180 [PIK3R1_2_3], 115109150 [PIK3R1_2_3], 115112007 [PIK3R1_2_3], 115114221 [PIK3R1_2_3], 115114621 [PIK3R1_2_3], 115125089 [PIK3R1_2_3], 115147159 [PIK3R1_2_3])
pik3ca group is linked to akt3b group (akt3b, akt2, akt3a, 115103883 [AKT], 115107835 [AKT], 115135438 [AKT], 115138454 [AKT], 115139339 [AKT], 115141982 [AKT], 115146263 [AKT], 115146827 [AKT]) via Phosphatidylinositol-3,4,5-trisphosphate
akt3b group -> mtor (phosphorylation)
akt3b group -| 115101321 [BAD]/115135649 [BAD]; 115115749 [GSK3B] group (115115749 [GSK3B], 115128222 [GSK3B], 115129638 [GSK3B], 115134079 [GSK3B]); cdkn1bb/115106841 [CDKN1B]/115133262 [CDKN1B]; cdkn1a group (cdkn1a, 115106937 [CDKN1A], 115133180 [CDKN1A], 115145897 [CDKN1A]) (phosphorylation)
mtor -> rps6kb1b group (rps6kb1b, 115105539 [RPS6KB], 115135909 [RPS6KB], 115137281 [RPS6KB], 115141874 [RPS6KB], 115145842 [RPS6KB]) (phosphorylation)
mtor -| 115111646 [EIF4EBP1]/115140583 [EIF4EBP1] (phosphorylation)
115101911 [ERBB3] group -> pik3ca group
115111274 [ERBB4] -> 115110283 [STAT5B] (phosphorylation)
the complex of 115101911 [ERBB3] group + erbb2 -> shc1 group (phosphorylation)
the complex of 115101911 [ERBB3] group + erbb2 -> 115103712 [GRB2] group
nrg3 -> 115111274 [ERBB4]
the complex of 115111274 [ERBB4] + erbb2 -> shc1 group (phosphorylation)
the complex of 115111274 [ERBB4] + erbb2 -> 115103712 [GRB2] group; pik3ca group

Genes
115103316: phosphatidylinositol 4,5-bisphosphate 3-kinase catalytic subunit alpha isoform-like [K00922; EC 2.7.1.153]
pik3ca (115108455): phosphatidylinositol 4,5-bisphosphate 3-kinase catalytic subunit alpha isoform isoform X1 [K00922; EC 2.7.1.153]
115114142: phosphatidylinositol 4,5-bisphosphate 3-kinase catalytic subunit alpha isoform-like [K00922; EC 2.7.1.153]
pik3cd (115132207): phosphatidylinositol 4,5-bisphosphate 3-kinase catalytic subunit delta isoform isoform X1 [K00922; EC 2.7.1.153]
115136609: phosphatidylinositol 4,5-bisphosphate 3-kinase catalytic subunit beta isoform-like [K00922; EC 2.7.1.153]
115141974: phosphatidylinositol 4,5-bisphosphate 3-kinase catalytic subunit beta isoform-like [K00922; EC 2.7.1.153]
plcg1 (115101998): 1-phosphatidylinositol 4,5-bisphosphate phosphodiesterase gamma-1 isoform X1 [K01116; EC 3.1.4.11]
115108766: 1-phosphatidylinositol 4,5-bisphosphate phosphodiesterase gamma-1-like [K01116; EC 3.1.4.11]
115101321: Bcl-2-antagonist of cell death [K02158]
115135649: Bcl-2-antagonist of cell death [K02158]
115102907: phosphoinositide-3-kinase regulatory subunit alpha/beta/delta [K02649]
115103245: phosphoinositide-3-kinase regulatory subunit alpha/beta/delta [K02649]
115108180: phosphoinositide-3-kinase regulatory subunit alpha/beta/delta [K02649]
115109150: phosphoinositide-3-kinase regulatory subunit alpha/beta/delta [K02649]
115112007: phosphoinositide-3-kinase regulatory subunit alpha/beta/delta [K02649]
115114221: phosphoinositide-3-kinase regulatory subunit alpha/beta/delta [K02649]
115114621: phosphoinositide-3-kinase regulatory subunit alpha/beta/delta [K02649]
pik3r1 (115121421): phosphoinositide-3-kinase regulatory subunit alpha/beta/delta [K02649]
115125089: phosphoinositide-3-kinase regulatory subunit alpha/beta/delta [K02649]
pik3r3b (115145315): phosphoinositide-3-kinase regulatory subunit alpha/beta/delta [K02649]
115147159: phosphoinositide-3-kinase regulatory subunit alpha/beta/delta [K02649]
115103831: protein kinase C alpha type isoform X1 [K02677; EC 2.7.11.13]
115103872: protein kinase C alpha type-like isoform X1 [K02677; EC 2.7.11.13]
115109509: GTPase HRas-like [K02833]
hras (115134169): GTPase HRas [K02833]
115115749: glycogen synthase kinase-3 beta-like isoform X1 [K03083; EC 2.7.11.26]
115128222: glycogen synthase kinase-3 beta-like isoform X1 [K03083; EC 2.7.11.26]
115129638: glycogen synthase kinase-3 beta-like isoform X1 [K03083; EC 2.7.11.26]
115134079: glycogen synthase kinase-3 beta isoform X1 [K03083; EC 2.7.11.26]
115103977: son of sevenless [K03099]
115120056: son of sevenless [K03099]
sos1 (115142668): son of sevenless homolog 1 isoform X1 [K03099]
egf (115129161): pro-epidermal growth factor [K04357]
115102928: epidermal growth factor receptor-like [K04361; EC 2.7.10.1]
115104890: melanoma receptor tyrosine-protein kinase-like [K04361; EC 2.7.10.1]
115114592: epidermal growth factor receptor-like [K04361; EC 2.7.10.1]
115130182: melanoma receptor tyrosine-protein kinase-like isoform X1 [K04361; EC 2.7.10.1]
115103712: growth factor receptor-bound protein 2 [K04364]
115104286: growth factor receptor-bound protein 2 [K04364]
115110639: growth factor receptor-bound protein 2 [K04364]
115142448: growth factor receptor-bound protein 2 [K04364]
raf1a (115131882): RAF proto-oncogene serine/threonine-protein kinase-like [K04366; EC 2.7.11.1]
map2k2a (115108309): dual specificity mitogen-activated protein kinase kinase 2 [K04369; EC 2.7.12.2]
map2k2b (115114736): dual specificity mitogen-activated protein kinase kinase 2-like [K04369; EC 2.7.12.2]
115144888: dual specificity mitogen-activated protein kinase kinase 2-like [K04369; EC 2.7.12.2]
115110004: mitogen-activated protein kinase 1-like [K04371; EC 2.7.11.24]
115145247: mitogen-activated protein kinase 1-like [K04371; EC 2.7.11.24]
elk1 (115101971): ETS domain-containing protein Elk-1 [K04375]
115105179: transcriptional regulator Myc-like [K04377]
mycb (115114043): myc proto-oncogene protein [K04377]
115130353: transcriptional regulator Myc isoform X1 [K04377]
115135000: transcriptional regulator Myc-2-like [K04377]
mych (115142871): transcriptional regulator Myc-2-like [K04377]
115137783: serine/threonine-protein kinase PAK 1-like [K04409; EC 2.7.11.1]
pak1 (115141749): serine/threonine-protein kinase PAK 1 [K04409; EC 2.7.11.1]
pak2b (115108398): serine/threonine-protein kinase PAK 2 isoform X1 [K04410; EC 2.7.11.1]
115120734: serine/threonine-protein kinase PAK 2-like [K04410; EC 2.7.11.1]
115124799: serine/threonine-protein kinase PAK 2-like [K04410; EC 2.7.11.1]
115144979: serine/threonine-protein kinase PAK 2 [K04410; EC 2.7.11.1]
115106306: dual specificity mitogen-activated protein kinase kinase 4-like [K04430; EC 2.7.12.2]
115110714: dual specificity mitogen-activated protein kinase kinase 4-like isoform X1 [K04430; EC 2.7.12.2]
115110735: dual specificity mitogen-activated protein kinase kinase 4-like isoform X1 [K04430; EC 2.7.12.2]
115144141: dual specificity mitogen-activated protein kinase kinase 4-like isoform X1 [K04430; EC 2.7.12.2]
115142490: dual specificity mitogen-activated protein kinase kinase 7-like isoform X1 [K04431; EC 2.7.12.2]
115142491: dual specificity mitogen-activated protein kinase kinase 7-like isoform X1 [K04431; EC 2.7.12.2]
115101125: crk-like protein [K04438]
115104636: adapter molecule crk-like [K04438]
115136075: adapter molecule crk-like [K04438]
115137000: adapter molecule crk-like [K04438]
115141590: adapter molecule crk-like isoform X1 [K04438]
115106409: mitogen-activated protein kinase 8 isoform X1 [K04440; EC 2.7.11.24]
115113414: mitogen-activated protein kinase 8-like isoform X1 [K04440; EC 2.7.11.24]
mapk10 (115119601): mitogen-activated protein kinase 10-like [K04440; EC 2.7.11.24]
115128757: mitogen-activated protein kinase 10 [K04440; EC 2.7.11.24]
115130519: mitogen-activated protein kinase 9-like isoform X1 [K04440; EC 2.7.11.24]
115135343: mitogen-activated protein kinase 8-like isoform X1 [K04440; EC 2.7.11.24]
115144005: mitogen-activated protein kinase 8-like isoform X1 [K04440; EC 2.7.11.24]
115146824: mitogen-activated protein kinase 9-like [K04440; EC 2.7.11.24]
115102911: transcription factor AP-1 [K04448]
115108486: transcription factor AP-1 [K04448]
115114614: transcription factor AP-1 [K04448]
june (115128074): transcription factor AP-1 [K04448]
jun (115145482): transcription factor AP-1 [K04448]
akt3b (115103843): RAC-gamma serine/threonine-protein kinase-like [K04456; EC 2.7.11.1]
115103883: RAC-gamma serine/threonine-protein kinase-like [K04456; EC 2.7.11.1]
115107835: RAC-alpha serine/threonine-protein kinase isoform X1 [K04456; EC 2.7.11.1]
115135438: RAC-beta serine/threonine-protein kinase-like [K04456; EC 2.7.11.1]
akt2 (115136593): RAC-beta serine/threonine-protein kinase-like isoform X1 [K04456; EC 2.7.11.1]
115138454: RAC-alpha serine/threonine-protein kinase-like isoform X1 [K04456; EC 2.7.11.1]
115139339: RAC-alpha serine/threonine-protein kinase-like isoform X1 [K04456; EC 2.7.11.1]
115141982: RAC-beta serine/threonine-protein kinase [K04456; EC 2.7.11.1]
akt3a (115144345): RAC-gamma serine/threonine-protein kinase [K04456; EC 2.7.11.1]
115146263: RAC-alpha serine/threonine-protein kinase [K04456; EC 2.7.11.1]
115146827: RAC-beta serine/threonine-protein kinase-like [K04456; EC 2.7.11.1]
115107178: calcium/calmodulin-dependent protein kinase type II subunit beta-like [K04515; EC 2.7.11.17]
115113238: calcium/calmodulin-dependent protein kinase type II subunit gamma-like isoform X1 [K04515; EC 2.7.11.17]
115119955: calcium/calmodulin-dependent protein kinase type II subunit beta-like isoform X1 [K04515; EC 2.7.11.17]
115133659: calcium/calmodulin-dependent protein kinase type II subunit delta isoform X1 [K04515; EC 2.7.11.17]
camk2g2 (115135138): calcium/calmodulin-dependent protein kinase type II subunit gamma isoform X1 [K04515; EC 2.7.11.17]
camk2a (115135460): calcium/calmodulin-dependent protein kinase type II subunit alpha isoform X1 [K04515; EC 2.7.11.17]
115138195: calcium/calmodulin-dependent protein kinase type II delta 1 chain isoform X1 [K04515; EC 2.7.11.17]
115144086: calcium/calmodulin-dependent protein kinase type II delta chain-like isoform X1 [K04515; EC 2.7.11.17]
115147134: calcium/calmodulin-dependent protein kinase type II subunit beta isoform X1 [K04515; EC 2.7.11.17]
115105539: ribosomal protein S6 kinase beta-1-like isoform X1 [K04688; EC 2.7.11.1]
115135909: ribosomal protein S6 kinase beta-1-like isoform X1 [K04688; EC 2.7.11.1]
rps6kb1b (115136693): ribosomal protein S6 kinase beta-1 isoform X1 [K04688; EC 2.7.11.1]
115137281: ribosomal protein S6 kinase beta-2-like isoform X1 [K04688; EC 2.7.11.1]
115141874: ribosomal protein S6 kinase beta-1-like isoform X1 [K04688; EC 2.7.11.1]
115145842: ribosomal protein S6 kinase beta-2-like isoform X1 [K04688; EC 2.7.11.1]
115105473: E3 ubiquitin-protein ligase CBL-like [K04707; EC 2.3.2.27]
115135975: E3 ubiquitin-protein ligase CBL-like [K04707; EC 2.3.2.27]
cbl (115137119): E3 ubiquitin-protein ligase CBL-like [K04707; EC 2.3.2.27]
115141495: E3 ubiquitin-protein ligase CBL-like [K04707; EC 2.3.2.27]
erbb2 (115106706): receptor tyrosine-protein kinase erbB-2 [K05083; EC 2.7.10.1]
115101911: receptor tyrosine-protein kinase erbB-3-like [K05084; EC 2.7.10.1]
115132497: receptor tyrosine-protein kinase erbB-3-like [K05084; EC 2.7.10.1]
115139933: receptor tyrosine-protein kinase erbB-3-like [K05084; EC 2.7.10.1]
115142324: LOW QUALITY PROTEIN: receptor tyrosine-protein kinase erbB-3-like [K05084; EC 2.7.10.1]
115111274: receptor tyrosine-protein kinase erbB-4-like [K05085; EC 2.7.10.1]
nrg1 (115118308): neuregulin 1 [K05455]
115147122: neuregulin 1 [K05455]
nrg3 (115135028): pro-neuregulin-3, membrane-bound isoform [K05457]
115102496: proto-oncogene tyrosine-protein kinase Src-like isoform X1 [K05704; EC 2.7.10.2]
115132453: proto-oncogene tyrosine-protein kinase Src isoform X1 [K05704; EC 2.7.10.2]
115142855: proto-oncogene tyrosine-protein kinase Src-like isoform X1 [K05704; EC 2.7.10.2]
115144239: proto-oncogene tyrosine-protein kinase Src-like isoform X1 [K05704; EC 2.7.10.2]
115128731: focal adhesion kinase 1-like isoform X1 [K05725; EC 2.7.10.2]
115131343: focal adhesion kinase 1-like isoform X1 [K05725; EC 2.7.10.2]
115135590: LOW QUALITY PROTEIN: serine/threonine-protein kinase PAK 3-like [K05733; EC 2.7.11.1]
115146941: serine/threonine-protein kinase PAK 3-like [K05733; EC 2.7.11.1]
115136930: serine/threonine-protein kinase PAK 4-like [K05734; EC 2.7.11.1]
115141664: serine/threonine-protein kinase PAK 4-like [K05734; EC 2.7.11.1]
115107540: serine/threonine-protein kinase PAK 6-like [K05735; EC 2.7.11.1]
115138444: serine/threonine-protein kinase PAK 6-like [K05735; EC 2.7.11.1]
115146655: serine/threonine-protein kinase PAK 6-like [K05735; EC 2.7.11.1]
115107994: serine/threonine-protein kinase PAK 5-like isoform X1 [K05736; EC 2.7.11.1]
115123684: serine/threonine-protein kinase PAK 5-like [K05736; EC 2.7.11.1]
115140387: serine/threonine-protein kinase PAK 5-like [K05736; EC 2.7.11.1]
plcg2 (115109334): 1-phosphatidylinositol 4,5-bisphosphate phosphodiesterase gamma-2 [K05859; EC 3.1.4.11]
shc1 (115122691): SHC-transforming protein 1-like [K06279]
115125349: SHC-transforming protein 1-like isoform X1 [K06279]
115101169: LOW QUALITY PROTEIN: tyrosine-protein kinase ABL1-like [K06619; EC 2.7.10.2]
115122653: tyrosine-protein kinase ABL1-like isoform X1 [K06619; EC 2.7.10.2]
115106841: cyclin-dependent kinase inhibitor 1B [K06624]
115133262: cyclin-dependent kinase inhibitor 1B [K06624]
cdkn1bb (115134429): cyclin-dependent kinase inhibitor 1B [K06624]
115106937: cyclin-dependent kinase inhibitor 1A [K06625]
115133180: cyclin-dependent kinase inhibitor 1A [K06625]
cdkn1a (115143202): cyclin-dependent kinase inhibitor 1A [K06625]
115145897: cyclin-dependent kinase inhibitor 1A [K06625]
mtor (115132058): serine/threonine-protein kinase mTOR isoform X1 [K07203; EC 2.7.11.1]
115111646: eukaryotic translation initiation factor 4E-binding protein 2-like [K07205]
115140583: eukaryotic translation initiation factor 4E-binding protein 2-like [K07205]
115127707: NCK adaptor protein 1 [K07365]
115109544: GTPase KRas [K07827]
115134119: GTPase KRas [K07827]
araf (115111809): serine/threonine-protein kinase A-Raf-like [K08845; EC 2.7.11.1]
115140270: serine/threonine-protein kinase A-Raf-like isoform X1 [K08845; EC 2.7.11.1]
115108433: tyrosine-protein kinase ABL2-like isoform X1 [K08887; EC 2.7.10.2]
115145018: tyrosine-protein kinase ABL2-like isoform X1 [K08887; EC 2.7.10.2]
115110283: signal transducer and activator of transcription 5B-like [K11224]
115144908: SHC-transforming protein 2-like isoform X1 [K17447]
shc3 (115106013): SHC-transforming protein 3 [K17448]
cblb (115106824): E3 ubiquitin-protein ligase CBL-B isoform X1 [K22517; EC 2.3.2.27]

Name of this pathway: ErbB signaling pathway - Oncorhynchus nerka (sockeye salmon)
KEGG pathway one04012
Class: Environmental Information Processing > Signal transduction
